Organism: Gloeobacter kilaueensis JS1. Proteins placed by automatic annotation (unreviewed entries).

Other members. Genes: galE (GKIL_0470, U5QCV7), rfbB (GKIL_1616, U5QFY3)

Pathway: UDP-alpha-D-xylose biosynthesis (nucleotide-sugar biosynthesis) in Gloeobacter kilaueensis JS1.
